# Nucleocytoplasmic transport - Aspergillus nidulans
KEGG pathway ani03013
Organism: Aspergillus nidulans (Eukaryotes > Fungi > Ascomycetes > Eurotiomycetes)
Projected from a reference pathway through KEGG orthologs, so not all of it need apply to this organism.
Class: Genetic Information Processing > Translation

[Genes]
  ANIA_01157: protein gle1 [K18723]
  ANIA_07659: ATP-dependent RNA helicase DBP5 [K18655; EC 5.6.2.7]
  ANIA_01379: protein sonA [K14298]
  ANIA_05627: protein sonB [K14297]
  ANIA_04862: GTPase-activating protein RNA1 [K14319]
  ANIA_04399: E2 SUMO-conjugating protein UBC9 [K10577]
  ANIA_01238: protein nup120 [K14303]
  ANIA_04317: GTPase-activating protein SEC13 [K14004]
  ANIA_01190: protein nup84 [K14301]
  ANIA_04293: protein nup133 [K14300]
  ANIA_05889: protein seh1 [K14299]
  ANIA_04596: protein elys [K25129]
  ANIA_04499: protein nsp1 [K14306]
  ANIA_02431: protein nup49 [K14307]
  ANIA_01064: protein nup57 [K14308]
  ANIA_10002: hypothetical protein [K14310]
  ANIA_06738: protein nup170 [K14312]
  ANIA_06980: linker nucleoporin NIC96 [K14309]
  ANIA_04417: protein ndc1 [K14315]
  ANIA_03454: protein pom152 [K18725]
  ANIA_06689: hypothetical protein [K20724]
  ANIA_05499: protein mlp1 [K09291]
  kapA (ANIA_02142): karyopherin alpha [K15042]
  ANIA_00906: karyopherin beta [K14293]
  ANIA_00926: karyopherin-beta family protein kapC [K18752]
  ANIA_06734: karyopherin kapF [K15436]
  ANIA_02120: karyopherin kapJ [K20221]
  ANIA_05717: karyopherin kapI [K20222]
  ANIA_06006: karyopherin kapD [K20223]
  ANIA_02164: hypothetical protein [K20224]
  ANIA_04053: protein kapH [K25201]
  ANIA_01401: exportin CRM1 [K14290]
  ANIA_06591: importin-alpha export receptor [K18423]
  ANIA_08787: Ran GTPase-binding protein LOS1 [K14288]
  ANIA_03012: karyopherin MSN5 [K14289]
  ANIA_05482: Ran GTPase [K07936]
  ANIA_04218: translation elongation factor EF-1 alpha [K03231]
  ANIA_06507: hypothetical protein [K12882]
  ANIA_06142: nuclear cap-binding protein subunit CBC2 [K12883]
  ANIA_01711: ribosome-binding protein NMD3 [K07562]
  ANIA_04505: hypothetical protein [K12876]
  ANIA_01178: hypothetical protein [K12877]
  ANIA_08016: ATP-dependent RNA helicase fal1 [K13025; EC 5.6.2.7]
  ANIA_00631: hypothetical protein [K14324]
  ANIA_06919: hypothetical protein [K12881]
  ANIA_07706: hypothetical protein [K12881]
  ANIA_00646: hypothetical protein [K14326; EC 5.6.2.5, 5.6.2.3]
  ANIA_06695: protein nmdA [K14327]
  ANIA_00505: hypothetical protein [K14328]
  ANIA_02737: protein mexA [K14284]
  ANIA_03864: protein nxtA [K14285]
  ANIA_08722: ATP-dependent RNA helicase SUB2 [K12812; EC 5.6.2.7]
  ANIA_10349: hypothetical protein [K13171]
  ANIA_03921: hypothetical protein [K14294]
  ANIA_07013: hypothetical protein [K12878]
  ANIA_02226: hypothetical protein [K12879]
  ANIA_03651: hypothetical protein [K12880]
